Cyanoamino acid metabolism - Marixanthomonas sp. SCSIO 43207
KEGG pathway marx00460
Organism: Marixanthomonas sp. SCSIO 43207 (Prokaryotes > Bacteria > Bacteroidota > Marixanthomonas)
Projected from a reference pathway through KEGG orthologs, so not all of it need apply to this organism.
Class: Metabolism > Metabolism of other amino acids

Reactions
* L-Asparagine => L-Aspartate. L-Asparagine + H2O <=> L-Aspartate + Ammonia (R00485, EC 3.5.1.1). Catalysed by L-asparaginase: INR76_02910; L-asparaginase / beta-aspartyl-peptidase: INR76_04420.
* 3-Cyano-L-alanine => gamma-Glutamyl-beta-cyanoalanine. 3-Cyano-L-alanine + L-Glutamate <=> gamma-Glutamyl-beta-cyanoalanine + H2O (R03970, EC 2.3.2.2). Catalysed by gamma-glutamyltranspeptidase / glutathione hydrolase: ggt (INR76_09750).
* 3-Aminopropiononitrile => gamma-Glutamyl-beta-aminopropiononitrile. 3-Aminopropiononitrile + L-Glutamate <=> gamma-Glutamyl-beta-aminopropiononitrile + H2O (R03971, EC 2.3.2.2). Catalysed by gamma-glutamyltranspeptidase / glutathione hydrolase: ggt.
* Glycine <=> L-Serine. 5,10-Methylenetetrahydrofolate + Glycine + H2O <=> Tetrahydrofolate + L-Serine (R00945, EC 2.1.2.1). Catalysed by glycine hydroxymethyltransferase: INR76_13675.
